A KEGG organism pathway
Organism: Actinia tenebrosa (Australian red waratah sea anemone) (Eukaryotes > Animals > other Eumetazoa > Cnidarians)
Projected from a reference pathway through KEGG orthologs, so not all of it need apply to this organism.

Reactions:
* UDP-alpha-D-galactose + Procollagen 5-hydroxy-L-lysine <=> UDP + 5-(D-Galactosyloxy)-L-lysine-procollagen (R03380, EC 2.4.1.50). Catalysed by collagen beta-1,O-galactosyltransferase: 116297696; lysyl hydroxylase/galactosyltransferase/glucosyltransferase: 116302656.
* UDP-glucose + 5-(D-Galactosyloxy)-L-lysine-procollagen <=> UDP + 1,2-D-Glucosyl-5-D-(galactosyloxy)-L-lysine-procollagen (R04491, EC 2.4.1.66). Catalysed by lysyl hydroxylase/galactosyltransferase/glucosyltransferase: 116302656.
* UDP-N-acetyl-D-galactosamine + [Protein]-L-serine <=> UDP + Tn antigen (R05907, EC 2.4.1.41). Catalysed by polypeptide N-acetylgalactosaminyltransferase: 116303811, 116296636, 116305100, 116289043, 116289058, 116299454, 116300185, 116300870.
* UDP-D-galactose + Tn antigen <=> UDP + Thomsen-Friedenreich antigen (R05908, EC 2.4.1.122). Catalysed by glycoprotein-N-acetylgalactosamine 3-beta-galactosyltransferase: 116305555.
* Dolichyl phosphate D-mannose + [Protein]-L-serine <=> Dolichyl phosphate + G13027 (R07620, EC 2.4.1.109). Catalysed by dolichyl-phosphate-mannose-protein mannosyltransferase: 116302980, 116303058.
* UDP-D-xylose + G13051 <=> UDP + G03532 (R09290, EC 2.4.2.42). Catalysed by UDP-D-xylose:beta-D-glucoside alpha-1,3-D-xylosyltransferase: 116308080.
* GDP-L-fucose + [Protein]-L-serine <=> GDP + G13052 (R09295, EC 2.4.1.221). Catalysed by peptide-O-fucosyltransferase: 116296224, 116296225, 116291946, 116301557.
* UDP-N-acetyl-D-glucosamine + [Protein]-L-serine <=> UDP + G12573 (R09304, EC 2.4.1.255). Catalysed by protein O-GlcNAc transferase: 116289602; EGF domain-specific O-GlcNAc transferase: 116297741, 116301199.
* UDP-D-glucose + [Protein]-L-serine <=> UDP + G13051 (R09315, EC 2.4.1.376). Catalysed by EGF-domain serine glucosyl/xylosyltransferase: 116296167.
* UDP-D-glucose + G13052 <=> UDP + G10981 (R09316, EC 2.4.1.-). Catalysed by UDP-glucose:O-linked fucose beta-1,3-glucosyltransferase: 116293990.
* UDP-D-xylose + G03532 <=> UDP + G10913 (R12637, EC 2.4.2.62). Catalysed by xylosyl alpha-1,3-xylosyltransferase: 116304657.

The pathway described above: Other types of O-glycan biosynthesis - Actinia tenebrosa (Australian red waratah sea anemone)
KEGG pathway aten00514
Class: Metabolism > Glycan biosynthesis and metabolism

O-linked glycosylation is the attachment of monosaccharides to the hydroxyl groups of amino acids, mostly serine and threonine, and is found in eukaryotes, archaea and bacteria. O-glycans exhibit diverse types of modifications where the innermost monosaccharide is N-acetylgalactosamine (map00512), mannose in mammals (map00515), and others (this map) including N-acetylglucosamine, fucose, glucose, galactose, mannose in yeast and arabinose in plants.
